Organism: Solanum tuberosum
Source: MapMan bin assignment (Mercator4 v7, UniTato)

Genes assigned to this bin (1):
- Soltu.DM.01G027080

MapMan bin: 4 > 8 > 6 > 2 > 1
Identifier: 4.8.6.2.1
Parent bin: Amino acid metabolism > polyamine metabolism > polyamine degradation > FAD-dependent polyamine oxidase activities
